EMBL GEMs Desulfosporosinus lacus DSM 15449: Glycerophospholipid metabolism
Organism: Desulfosporosinus lacus DSM 15449
112 reactions and 15 genes.
The model file names no subsystems; reactions are grouped by the subsystem or pathway that their identifiers have in BiGG, VMH, KEGG or MetaCyc, so a group may be only a fragment of its pathway.

1. Acyl-(acyl carrier protein):phosphate acyltransferase (C12:0)
   Dodecanoyl-ACP (n-C12:0ACP) + H+ + Phosphate => Acyl carrier protein + Dodecanoly-phosphate (n-C12:0)  (cytosol)
   Genes: WP_073028251.1

2. Acyl-phosphate:glycerol-3-phosphate acyltransferase (C12:0)
   Dodecanoly-phosphate (n-C12:0) + Glycerol 3-phosphate => 1-dodecanoyl-sn-glycerol 3-phosphate + H+ + Phosphate  (cytosol)
   Genes: WP_073029702.1

3. 1-tetradecanoyl-sn-glycerol 3-phosphate O-acyltransferase (n-C12:0), EC 2.3.1.51
   1-dodecanoyl-sn-glycerol 3-phosphate + Dodecanoyl-ACP (n-C12:0ACP) => Acyl carrier protein + 1,2-didodecanoyl-sn-glycerol 3-phosphate  (cytosol)
   Genes: WP_073030845.1

4. CDP-diacylglycerol synthetase (n-C12:0), EC 2.7.7.41
   CTP + H+ + 1,2-didodecanoyl-sn-glycerol 3-phosphate => CDP-1,2-didodecanoylglycerol + Diphosphate  (cytosol)
   Genes: WP_073031989.1 or WP_073032879.1

5. Phosphatidylglycerol synthase (n-C12:0), EC 2.7.8.5
   CDP-1,2-didodecanoylglycerol + Glycerol 3-phosphate => CMP + H+ + Phosphatidylglycerophosphate (didodecanoyl, n-C12:0)  (cytosol)
   Genes: WP_073029377.1

6. Phosphatidylglycerol phosphate phosphatase (n-C14:0), EC 3.1.3.27
   H2O + Phosphatidylglycerophosphate (didodecanoyl, n-C12:0) => Phosphatidylglycerol (didodecanoyl, n-C12:0) + Phosphate  (cytosol)

7. Phosphatidylserine syntase (n-C12:0), EC 2.7.8.8
   CDP-1,2-didodecanoylglycerol + L-Serine => CMP + H+ + Phosphatidylserine (didodecanoyl, n-C12:0)  (cytosol)
   Genes: WP_073029295.1

8. Phosphatidylserine decarboxylase (n-C12:0), EC 4.1.1.65
   H+ + Phosphatidylserine (didodecanoyl, n-C12:0) => CO2 + Phosphatidylethanolamine (didodecanoyl, n-C12:0)  (cytosol)
   Genes: WP_073028008.1 or WP_073029296.1

9. Acyl-(acyl carrier protein):phosphate acyltransferase (C14:0)
   H+ + Myristoyl-ACP (n-C14:0ACP) + Phosphate => Acyl carrier protein + Tetradecanoyl-phosphate (n-C14:0)  (cytosol)
   Genes: WP_073028251.1

10. Acyl-phosphate:glycerol-3-phosphate acyltransferase (C14:0)
   Glycerol 3-phosphate + Tetradecanoyl-phosphate (n-C14:0) => 1-tetradecanoyl-sn-glycerol 3-phosphate + H+ + Phosphate  (cytosol)
   Genes: WP_073029702.1

11. 1-tetradecanoyl-sn-glycerol 3-phosphate O-acyltransferase (n-C14:0), EC 2.3.1.51
   1-tetradecanoyl-sn-glycerol 3-phosphate + Myristoyl-ACP (n-C14:0ACP) => Acyl carrier protein + 1,2-ditetradecanoyl-sn-glycerol 3-phosphate  (cytosol)
   Genes: WP_073030845.1

12. CDP-diacylglycerol synthetase (n-C14:0), EC 2.7.7.41
   CTP + H+ + 1,2-ditetradecanoyl-sn-glycerol 3-phosphate => CDP-1,2-ditetradecanoylglycerol + Diphosphate  (cytosol)
   Genes: WP_073031989.1 or WP_073032879.1

13. Phosphatidylglycerol synthase (n-C14:0)
   CDP-1,2-ditetradecanoylglycerol + Glycerol 3-phosphate => CMP + H+ + Phosphatidylglycerophosphate (ditetradecanoyl, n-C14:0)  (cytosol)
   Genes: WP_073029377.1

14. Phosphatidylglycerol phosphate phosphatase (n-C14:0)
   H2O + Phosphatidylglycerophosphate (ditetradecanoyl, n-C14:0) => Phosphatidylglycerol (ditetradecanoyl, n-C14:0) + Phosphate  (cytosol)

15. Phosphatidylserine syntase (n-C14:0)
   CDP-1,2-ditetradecanoylglycerol + L-Serine => CMP + H+ + Phosphatidylserine (ditetradecanoyl, n-C14:0)  (cytosol)
   Genes: WP_073029295.1

16. Phosphatidylserine decarboxylase (n-C14:0)
   H+ + Phosphatidylserine (ditetradecanoyl, n-C14:0) => CO2 + Phosphatidylethanolamine (ditetradecanoyl, n-C14:0)  (cytosol)
   Genes: WP_073028008.1 or WP_073029296.1

17. Acyl-(acyl carrier protein):phosphate acyltransferase (C14:1)
   H+ + Phosphate + Cis-tetradec-7-enoyl-[acyl-carrier protein] (n-C14:1) => Acyl carrier protein + Tetradecanoyl-phosphate (n-C14:1)  (cytosol)
   Genes: WP_073028251.1

18. Acyl-phosphate:glycerol-3-phosphate acyltransferase (C14:1)
   Glycerol 3-phosphate + Tetradecanoyl-phosphate (n-C14:1) => 1-tetradec-7-enoyl-sn-glycerol 3-phosphate + H+ + Phosphate  (cytosol)
   Genes: WP_073029702.1

19. 1-tetradec-7-enoyl-sn-glycerol 3-phosphate O-acyltransferase (n-C14:1), EC 2.3.1.51
   1-tetradec-7-enoyl-sn-glycerol 3-phosphate + Cis-tetradec-7-enoyl-[acyl-carrier protein] (n-C14:1) => Acyl carrier protein + 1,2-ditetradec-7-enoyl-sn-glycerol 3-phosphate  (cytosol)

20. CDP-diacylglycerol synthetase (n-C14:1), EC 2.7.7.41
   CTP + H+ + 1,2-ditetradec-7-enoyl-sn-glycerol 3-phosphate => CDP-1,2-ditetradec-7-enoylglycerol + Diphosphate  (cytosol)
   Genes: WP_073032879.1

21. Phosphatidylserine syntase (n-C14:1)
   CDP-1,2-ditetradec-7-enoylglycerol + L-Serine => CMP + H+ + Phosphatidylserine (ditetradec-7-enoyl, n-C14:1)  (cytosol)

22. Phosphatidylserine decarboxylase (n-C14:1)
   H+ + Phosphatidylserine (ditetradec-7-enoyl, n-C14:1) => CO2 + Phosphatidylethanolamine (ditetradec-7-enoyl, n-C14:1)  (cytosol)
   Genes: WP_073029296.1

23. Acyl-(acyl carrier protein):phosphate acyltransferase (C16:0)
   H+ + Palmitoyl-ACP (n-C16:0ACP) + Phosphate => Acyl carrier protein + Hexadecanoyl-phosphate (n-C16:0)  (cytosol)
   Genes: WP_073028251.1

24. Acyl-phosphate:glycerol-3-phosphate acyltransferase (C16:0)
   Glycerol 3-phosphate + Hexadecanoyl-phosphate (n-C16:0) => 1-hexadecanoyl-sn-glycerol 3-phosphate + H+ + Phosphate  (cytosol)
   Genes: WP_073029702.1

25. 1-hexadecanoyl-sn-glycerol 3-phosphate O-acyltransferase (n-C16:0), EC 2.3.1.51
   1-hexadecanoyl-sn-glycerol 3-phosphate + Palmitoyl-ACP (n-C16:0ACP) => Acyl carrier protein + 1,2-dihexadecanoyl-sn-glycerol 3-phosphate  (cytosol)
   Genes: WP_073029708.1 or WP_073030845.1

26. CDP-diacylglycerol synthetase (n-C16:0), EC 2.7.7.41
   CTP + H+ + 1,2-dihexadecanoyl-sn-glycerol 3-phosphate => CDP-1,2-dihexadecanoylglycerol + Diphosphate  (cytosol)
   Genes: WP_073031989.1 or WP_073032879.1

27. Phosphatidylglycerol synthase (n-C16:0), EC 2.7.8.5
   CDP-1,2-dihexadecanoylglycerol + Glycerol 3-phosphate => CMP + H+ + Phosphatidylglycerophosphate (dihexadecanoyl, n-C16:0)  (cytosol)
   Genes: WP_073029377.1

28. Phosphatidylserine syntase (n-C16:0), EC 2.7.8.8
   CDP-1,2-dihexadecanoylglycerol + L-Serine => CMP + H+ + Phosphatidylserine (dihexadecanoyl, n-C16:0)  (cytosol)
   Genes: WP_073029295.1

29. Phosphatidylserine decarboxylase (n-C16:0), EC 4.1.1.65
   H+ + Phosphatidylserine (dihexadecanoyl, n-C16:0) => CO2 + Phosphatidylethanolamine (dihexadecanoyl, n-C16:0)  (cytosol)
   Genes: WP_073028008.1 or WP_073029296.1

30. Acyl-(acyl carrier protein):phosphate acyltransferase (C16:1)
   H+ + Cis-hexadec-9-enoyl-[acyl-carrier protein] (n-C16:1) + Phosphate => Acyl carrier protein + Hexadecanoyl-phosphate (n-C16:1)  (cytosol)
   Genes: WP_073028251.1

31. Acyl-phosphate:glycerol-3-phosphate acyltransferase (C16:1)
   Glycerol 3-phosphate + Hexadecanoyl-phosphate (n-C16:1) => 1-hexadec-9-enoyl-sn-glycerol 3-phosphate + H+ + Phosphate  (cytosol)
   Genes: WP_073029702.1

32. 1-hexadec-7-enoyl-sn-glycerol 3-phosphate O-acyltransferase (n-C16:1), EC 2.3.1.51
   1-hexadec-9-enoyl-sn-glycerol 3-phosphate + Cis-hexadec-9-enoyl-[acyl-carrier protein] (n-C16:1) => Acyl carrier protein + 1,2-dihexadec-9-enoyl-sn-glycerol 3-phosphate  (cytosol)
   Genes: WP_073029708.1 or WP_073030845.1

33. CDP-diacylglycerol synthetase (n-C16:1), EC 2.7.7.41
   CTP + H+ + 1,2-dihexadec-9-enoyl-sn-glycerol 3-phosphate => CDP-1,2-dihexadec-9-enoylglycerol + Diphosphate  (cytosol)
   Genes: WP_073031989.1 or WP_073032879.1

34. Phosphatidylglycerol synthase (n-C16:1), EC 2.7.8.5
   CDP-1,2-dihexadec-9-enoylglycerol + Glycerol 3-phosphate => CMP + H+ + Phosphatidylglycerophosphate (dihexadec-9-enoyl, n-C16:1)  (cytosol)
   Genes: WP_073029377.1

35. Phosphatidylglycerol phosphate phosphatase (n-C16:1), EC 3.1.3.27
   H2O + Phosphatidylglycerophosphate (dihexadec-9-enoyl, n-C16:1) => Phosphatidylglycerol (dihexadec-9-enoyl, n-C16:1) + Phosphate  (cytosol)

36. Phosphatidylserine syntase (n-C16:1), EC 2.7.8.8
   CDP-1,2-dihexadec-9-enoylglycerol + L-Serine => CMP + H+ + Phosphatidylserine (dihexadec-9-enoyl, n-C16:1)  (cytosol)
   Genes: WP_073029295.1

37. Phosphatidylserine decarboxylase (n-C16:1), EC 4.1.1.65
   H+ + Phosphatidylserine (dihexadec-9-enoyl, n-C16:1) => CO2 + Phosphatidylethanolamine (dihexadec-9enoyl, n-C16:1)  (cytosol)
   Genes: WP_073028008.1 or WP_073029296.1

38. Acyl-(acyl carrier protein):phosphate acyltransferase (C18:0)
   H+ + Octadecanoyl-ACP (n-C18:0ACP) + Phosphate => Acyl carrier protein + Octadecanoyl-phosphate (n-C18:0)  (cytosol)
   Genes: WP_073028251.1

39. Acyl-phosphate:glycerol-3-phosphate acyltransferase (C18:0)
   Glycerol 3-phosphate + Octadecanoyl-phosphate (n-C18:0) => 1-octadecanoyl-sn-glycerol 3-phosphate + H+ + Phosphate  (cytosol)
   Genes: WP_073029702.1

40. 1-octadecanoyl-sn-glycerol 3-phosphate O-acyltransferase (n-C18:0), EC 2.3.1.51
   1-octadecanoyl-sn-glycerol 3-phosphate + Octadecanoyl-ACP (n-C18:0ACP) => Acyl carrier protein + 1,2-dioctadecanoyl-sn-glycerol 3-phosphate  (cytosol)
   Genes: WP_073029708.1 or WP_073030845.1

41. CDP-diacylglycerol synthetase (n-C18:0), EC 2.7.7.41
   CTP + H+ + 1,2-dioctadecanoyl-sn-glycerol 3-phosphate => CDP-1,2-dioctadecanoylglycerol + Diphosphate  (cytosol)
   Genes: WP_073031989.1 or WP_073032879.1

42. Phosphatidylglycerol synthase (n-C18:0), EC 2.7.8.5
   CDP-1,2-dioctadecanoylglycerol + Glycerol 3-phosphate => CMP + H+ + Phosphatidylglycerophosphate (dioctadecanoyl, n-C18:0)  (cytosol)
   Genes: WP_073029377.1

43. Phosphatidylserine syntase (n-C18:0), EC 2.7.8.8
   CDP-1,2-dioctadecanoylglycerol + L-Serine => CMP + H+ + Phosphatidylserine (dioctadecanoyl, n-C18:0)  (cytosol)
   Genes: WP_073029295.1

44. Phosphatidylserine decarboxylase (n-C18:0), EC 4.1.1.65
   H+ + Phosphatidylserine (dioctadecanoyl, n-C18:0) => CO2 + Phosphatidylethanolamine (dioctadecanoyl, n-C18:0)  (cytosol)
   Genes: WP_073028008.1 or WP_073029296.1

45. Acyl-(acyl carrier protein):phosphate acyltransferase (C18:1)
   H+ + Cis-octadec-11-enoyl-[acyl-carrier protein] (n-C18:1) + Phosphate => Acyl carrier protein + Octadecanoyl-phosphate (n-C18:1)  (cytosol)
   Genes: WP_073028251.1

46. Acyl-phosphate:glycerol-3-phosphate acyltransferase (C18:1)
   Glycerol 3-phosphate + Octadecanoyl-phosphate (n-C18:1) => 1-octadec-11-enoyl-sn-glycerol 3-phosphate + H+ + Phosphate  (cytosol)
   Genes: WP_073029702.1

47. 1-octadec-7-enoyl-sn-glycerol 3-phosphate O-acyltransferase (n-C18:1), EC 2.3.1.51
   1-octadec-11-enoyl-sn-glycerol 3-phosphate + Cis-octadec-11-enoyl-[acyl-carrier protein] (n-C18:1) => Acyl carrier protein + 1,2-dioctadec-11-enoyl-sn-glycerol 3-phosphate  (cytosol)
   Genes: WP_073029708.1 or WP_073030845.1

48. CDP-diacylglycerol synthetase (n-C18:1), EC 2.7.7.41
   CTP + H+ + 1,2-dioctadec-11-enoyl-sn-glycerol 3-phosphate => CDP-1,2-dioctadec-11-enoylglycerol + Diphosphate  (cytosol)
   Genes: WP_073031989.1 or WP_073032879.1

49. Phosphatidylglycerol synthase (n-C18:1), EC 2.7.8.5
   CDP-1,2-dioctadec-11-enoylglycerol + Glycerol 3-phosphate => CMP + H+ + Phosphatidylglycerophosphate (dioctadec-11-enoyl, n-C18:1)  (cytosol)
   Genes: WP_073029377.1

50. Phosphatidylserine syntase (n-C18:1), EC 2.7.8.8
   CDP-1,2-dioctadec-11-enoylglycerol + L-Serine => CMP + H+ + Phosphatidylserine (dioctadec-11-enoyl, n-C18:1)  (cytosol)
   Genes: WP_073029295.1

51. Phosphatidylserine decarboxylase (n-C18:1), EC 4.1.1.65
   H+ + Phosphatidylserine (dioctadec-11-enoyl, n-C18:1) => CO2 + Phosphatidylethanolamine (dioctadec-11-enoyl, n-C18:1)  (cytosol)
   Genes: WP_073028008.1 or WP_073029296.1

52. Aldose reductase (acetol)
   Acetol + H+ + NADH => (R)-Propane-1,2-diol + NAD+  (cytosol)

53. Diacylglycerol kinase (n-C12:0)
   1,2-Diacyl-sn-glycerol (didodecanoyl, n-C12:0) + ATP => ADP + H+ + 1,2-didodecanoyl-sn-glycerol 3-phosphate  (cytosol)
   Genes: WP_073028641.1 or WP_073029079.1

54. Diacylglycerol kinase (n-C14:0)
   1,2-Diacyl-sn-glycerol (ditetradecanoyl, n-C14:0) + ATP => ADP + H+ + 1,2-ditetradecanoyl-sn-glycerol 3-phosphate  (cytosol)
   Genes: WP_073028641.1 or WP_073029079.1

55. Diacylglycerol kinase (n-C14:1)
   1,2-Diacyl-sn-glycerol (ditetradec-7-enoyl, n-C14:1) + ATP => ADP + H+ + 1,2-ditetradec-7-enoyl-sn-glycerol 3-phosphate  (cytosol)
   Genes: WP_073028641.1 or WP_073029079.1

56. Diacylglycerol kinase (n-C16:0), EC 2.7.1.107
   1,2-Diacyl-sn-glycerol (dihexadecanoyl, n-C16:0) + ATP => ADP + H+ + 1,2-dihexadecanoyl-sn-glycerol 3-phosphate  (cytosol)
   Genes: WP_073028641.1 or WP_073029079.1

57. Diacylglycerol kinase (n-C16:1)
   1,2-Diacyl-sn-glycerol (dihexadec-9-enoyl, n-C16:1) + ATP => ADP + H+ + 1,2-dihexadec-9-enoyl-sn-glycerol 3-phosphate  (cytosol)
   Genes: WP_073028641.1 or WP_073029079.1

58. Lysophospholipase L2 (2-acylglycerophosphotidate, n-C18:1)
   2-octadec-11-enoyl-sn-glycerol 3-phosphate + H2O => Glycerol 3-phosphate + 2 H+ + Octadecenoate (n-C18:1)  (cytosol)

59. Glycerol-3-phosphate acyltransferase (C12:0), EC 2.3.1.15
   Dodecanoyl-ACP (n-C12:0ACP) + Glycerol 3-phosphate => 1-dodecanoyl-sn-glycerol 3-phosphate + Acyl carrier protein  (cytosol)
   Genes: WP_073028251.1

60. Glycerol-3-phosphate acyltransferase (C14:0), EC 2.3.1.15
   Glycerol 3-phosphate + Myristoyl-ACP (n-C14:0ACP) => 1-tetradecanoyl-sn-glycerol 3-phosphate + Acyl carrier protein  (cytosol)
   Genes: WP_073028251.1

61. Glycerol-3-phosphate acyltransferase (C16:0), EC 2.3.1.15
   Glycerol 3-phosphate + Palmitoyl-ACP (n-C16:0ACP) => 1-hexadecanoyl-sn-glycerol 3-phosphate + Acyl carrier protein  (cytosol)
   Genes: WP_073028251.1 or WP_073029702.1

62. Glycerol-3-phosphate acyltransferase (C16:1), EC 2.3.1.15
   Glycerol 3-phosphate + Cis-hexadec-9-enoyl-[acyl-carrier protein] (n-C16:1) => 1-hexadec-9-enoyl-sn-glycerol 3-phosphate + Acyl carrier protein  (cytosol)
   Genes: WP_073028251.1 or WP_073029702.1

63. Glycerol-3-phosphate acyltransferase (C18:0), EC 2.3.1.15
   Glycerol 3-phosphate + Octadecanoyl-ACP (n-C18:0ACP) => 1-octadecanoyl-sn-glycerol 3-phosphate + Acyl carrier protein  (cytosol)
   Genes: WP_073028251.1 or WP_073029702.1

64. Glycerol-3-phosphate acyltransferase (C18:1), EC 2.3.1.15
   Glycerol 3-phosphate + Cis-octadec-11-enoyl-[acyl-carrier protein] (n-C18:1) => 1-octadec-11-enoyl-sn-glycerol 3-phosphate + Acyl carrier protein  (cytosol)
   Genes: WP_073028251.1 or WP_073029702.1

65. Glycerol-3-phosphate dehydrogenase (NAD), EC 1.1.1.94
   Glycerol 3-phosphate + NAD+ <=> Dihydroxyacetone phosphate + H+ + NADH  (cytosol)
   Genes: WP_073029701.1 or WP_073030971.1

66. 2-acyl-glycerophospho-glycerol acyltransferase (n-C18:1)
   2-Acyl-sn-glycero-3-phosphoglycerol (n-C18:1) + ATP + Octadecenoate (n-C18:1) => AMP + Phosphatidylglycerol (dioctadec-11-enoyl, n-C18:1) + Diphosphate  (cytosol)

67. Lysophospholipase L2 (2-acylglycerophosphoethanolamine, n-C14:0)
   2-Acyl-sn-glycero-3-phosphoethanolamine (n-C14:0) + H2O => Sn-Glycero-3-phosphoethanolamine + H+ + Tetradecanoate (n-C14:0)  (cytosol)

68. Glycerophosphodiester phosphodiesterase (Glycerophosphoethanolamine), EC 3.1.4.46
   Sn-Glycero-3-phosphoethanolamine + H2O => Ethanolamine + Glycerol 3-phosphate + H+  (cytosol)

69. Lysophospholipase L2 (2-acylglycerophosphoethanolamine, n-C14:1)
   2-Acyl-sn-glycero-3-phosphoethanolamine (n-C14:1) + H2O => Sn-Glycero-3-phosphoethanolamine + H+ + Tetradecenoate (n-C14:1)  (cytosol)

70. 2-acyl-glycerophospho-glycerol acyltransferase (n-C14:1)
   2-Acyl-sn-glycero-3-phosphoglycerol (n-C14:1) + ATP + Tetradecenoate (n-C14:1) => AMP + Phosphatidylglycerol (ditetradec-7-enoyl, n-C14:1) + Diphosphate  (cytosol)

71. Lysophospholipase L2 (2-acylglycerophosphoethanolamine, n-C16:0), EC 3.1.1.5
   2-Acyl-sn-glycero-3-phosphoethanolamine (n-C16:0) + H2O => Sn-Glycero-3-phosphoethanolamine + H+ + Hexadecanoate (n-C16:0)  (cytosol)
   Genes: WP_073030157.1

72. 2-acyl-glycerophospho-glycerol acyltransferase (n-C16:0)
   2-Acyl-sn-glycero-3-phosphoglycerol (n-C16:0) + ATP + Hexadecanoate (n-C16:0) => AMP + Phosphatidylglycerol (dihexadecanoyl, n-C16:0) + Diphosphate  (cytosol)

73. Lysophospholipase L2 (2-acylglycerophosphoethanolamine, n-C16:1)
   2-Acyl-sn-glycero-3-phosphoethanolamine (n-C16:1) + H2O => Sn-Glycero-3-phosphoethanolamine + H+ + Hexadecenoate (n-C16:1)  (cytosol)

74. Lysophospholipase L2 (2-acylglycerophosphoethanolamine, n-C18:0), EC 3.1.1.5
   2-Acyl-sn-glycero-3-phosphoethanolamine (n-C18:0) + H2O => Sn-Glycero-3-phosphoethanolamine + H+ + Octadecanoate (n-C18:0)  (cytosol)
   Genes: WP_073030157.1

75. 2-acyl-glycerophospho-glycerol acyltransferase (n-C18:0)
   2-Acyl-sn-glycero-3-phosphoglycerol (n-C18:0) + ATP + Octadecanoate (n-C18:0) => AMP + Phosphatidylglycerol (dioctadecanoyl, n-C18:0) + Diphosphate  (cytosol)

76. Lysophospholipase L2 (2-acylglycerophosphoethanolamine, n-C18:1)
   2-Acyl-sn-glycero-3-phosphoethanolamine (n-C18:1) + H2O => Sn-Glycero-3-phosphoethanolamine + H+ + Octadecenoate (n-C18:1)  (cytosol)

77. Lysophospholipase L2 (2-acylglycerophosphoglycerol, n-C18:0)
   2-Acyl-sn-glycero-3-phosphoglycerol (n-C18:0) + H2O => Glycerophosphoglycerol + H+ + Octadecanoate (n-C18:0)  (cytosol)

78. Glycerophosphodiester phosphodiesterase (Glycerophosphoglycerol), EC 3.1.4.46
   Glycerophosphoglycerol + H2O => Glycerol + Glycerol 3-phosphate + H+  (cytosol)

79. Phosphatidate phosphatase (periplasmic, n-C12:0)
   H2O + 1,2-didodecanoyl-sn-glycerol 3-phosphate => 1,2-Diacyl-sn-glycerol (didodecanoyl, n-C12:0) + Phosphate  (periplasm)

80. Phosphatidate phosphatase (periplasmic, n-C14:0)
   H2O + 1,2-ditetradecanoyl-sn-glycerol 3-phosphate => 1,2-Diacyl-sn-glycerol (ditetradecanoyl, n-C14:0) + Phosphate  (periplasm)

81. Phosphatidate phosphatase (periplasmic, n-C14:1)
   H2O + 1,2-ditetradec-7-enoyl-sn-glycerol 3-phosphate => 1,2-Diacyl-sn-glycerol (ditetradec-7-enoyl, n-C14:1) + Phosphate  (periplasm)

82. Phosphatidate phosphatase (periplasmic, n-C16:0), EC 3.1.3.4
   H2O + 1,2-dihexadecanoyl-sn-glycerol 3-phosphate => 1,2-Diacyl-sn-glycerol (dihexadecanoyl, n-C16:0) + Phosphate  (periplasm)

83. Phosphatidylglycerol phosphate phosphatase (periplasm, n-C16:0), EC 3.1.3.27
   H2O + Phosphatidylglycerophosphate (dihexadecanoyl, n-C16:0) => Phosphatidylglycerol (dihexadecanoyl, n-C16:0) + Phosphate  (periplasm)

84. Phospholipase A1 (phosphatidylglycerol, n-C16:0) (periplasm)
   H2O + Phosphatidylglycerol (dihexadecanoyl, n-C16:0) => 2-Acyl-sn-glycero-3-phosphoglycerol (n-C16:0) + H+ + Hexadecanoate (n-C16:0)  (periplasm)

85. Phospholipase A2 (phosphatidylglycerol, n-C16:0) (periplasm)
   H2O + Phosphatidylglycerol (dihexadecanoyl, n-C16:0) => 1-Acyl-sn-glycero-3-phosphoglycerol (n-C16:0) + H+ + Hexadecanoate (n-C16:0)  (periplasm)

86. Lysophospholipase L1 (2-acylglycerophosphoglycerol, n-C16:0) (periplasm)
   1-Acyl-sn-glycero-3-phosphoglycerol (n-C16:0) + H2O => Glycerophosphoglycerol + H+ + Hexadecanoate (n-C16:0)  (periplasm)

87. Phosphatidylglycerol phosphate phosphatase (periplasm, n-C16:1), EC 3.1.3.27
   H2O + Phosphatidylglycerophosphate (dihexadec-9-enoyl, n-C16:1) => Phosphatidylglycerol (dihexadec-9-enoyl, n-C16:1) + Phosphate  (periplasm)

88. Cardiolipin synthase (periplasmic, n-C16:1)
   2 Phosphatidylglycerol (dihexadec-9-enoyl, n-C16:1) <=> Cardiolipin (tetrahexadec-9-enoyl, n-C16:1) + Glycerol  (periplasm)

89. Cardiolipin hydrolase (periplasm, n-C16:1)
   Cardiolipin (tetrahexadec-9-enoyl, n-C16:1) + H2O => H+ + 1,2-dihexadec-9-enoyl-sn-glycerol 3-phosphate + Phosphatidylglycerol (dihexadec-9-enoyl, n-C16:1)  (periplasm)

90. Phosphatidate phosphatase (periplasmic, n-C16:1)
   H2O + 1,2-dihexadec-9-enoyl-sn-glycerol 3-phosphate => 1,2-Diacyl-sn-glycerol (dihexadec-9-enoyl, n-C16:1) + Phosphate  (periplasm)

91. Phospholipase A2 (phosphatidylglycerol, n-C16:1) (periplasm)
   H2O + Phosphatidylglycerol (dihexadec-9-enoyl, n-C16:1) => 1-Acyl-sn-glycero-3-phosphoglycerol (n-C16:1) + H+ + Hexadecenoate (n-C16:1)  (periplasm)

92. Lysophospholipase L1 (2-acylglycerophosphoglycerol, n-C16:1) (periplasm)
   1-Acyl-sn-glycero-3-phosphoglycerol (n-C16:1) + H2O => Glycerophosphoglycerol + H+ + Hexadecenoate (n-C16:1)  (periplasm)

93. Cardiolipin synthase (periplasmic, n-C18:1)
   2 Phosphatidylglycerol (dioctadec-11-enoyl, n-C18:1) <=> Cardiolipin (tetraoctadec-11-enoyl, n-C18:1) + Glycerol  (periplasm)

94. Cardiolipin hydrolase (periplasm, n-C18:1)
   Cardiolipin (tetraoctadec-11-enoyl, n-C18:1) + H2O => H+ + 1,2-dioctadec-11-enoyl-sn-glycerol 3-phosphate + Phosphatidylglycerol (dioctadec-11-enoyl, n-C18:1)  (periplasm)

95. Phospholipase A1 (phosphatidate, n-C18:1) (periplasm)
   H2O + 1,2-dioctadec-11-enoyl-sn-glycerol 3-phosphate => 2-octadec-11-enoyl-sn-glycerol 3-phosphate + Octadecenoate (n-C18:1)  (periplasm)

96. Phospholipase A1 (phosphatidylglycerol, n-C18:1) (periplasm)
   H2O + Phosphatidylglycerol (dioctadec-11-enoyl, n-C18:1) => 2-Acyl-sn-glycero-3-phosphoglycerol (n-C18:1) + H+ + Octadecenoate (n-C18:1)  (periplasm)

97. Phosphatidylglycerol phosphate phosphatase (periplasm, n-C18:0), EC 3.1.3.27
   H2O + Phosphatidylglycerophosphate (dioctadecanoyl, n-C18:0) => Phosphatidylglycerol (dioctadecanoyl, n-C18:0) + Phosphate  (periplasm)

98. Phospholipase A1 (phosphatidylglycerol, n-C18:0) (periplasm)
   H2O + Phosphatidylglycerol (dioctadecanoyl, n-C18:0) => 2-Acyl-sn-glycero-3-phosphoglycerol (n-C18:0) + H+ + Octadecanoate (n-C18:0)  (periplasm)

99. Phosphatidylglycerol phosphate phosphatase (periplasm, n-C18:1), EC 3.1.3.27
   H2O + Phosphatidylglycerophosphate (dioctadec-11-enoyl, n-C18:1) => Phosphatidylglycerol (dioctadec-11-enoyl, n-C18:1) + Phosphate  (periplasm)

100. Phospholipase A1 (phosphatidylethanolamine, n-C14:0) (periplasm)
   H2O + Phosphatidylethanolamine (ditetradecanoyl, n-C14:0) => 2-Acyl-sn-glycero-3-phosphoethanolamine (n-C14:0) + H+ + Tetradecanoate (n-C14:0)  (periplasm)

101. Phospholipase A1 (phosphatidylethanolamine, n-C14:1) (periplasm)
   H2O + Phosphatidylethanolamine (ditetradec-7-enoyl, n-C14:1) => 2-Acyl-sn-glycero-3-phosphoethanolamine (n-C14:1) + H+ + Tetradecenoate (n-C14:1)  (periplasm)

102. Phospholipase A1 (phosphatidylethanolamine, n-C16:0) (periplasm), EC 3.1.1.32
   H2O + Phosphatidylethanolamine (dihexadecanoyl, n-C16:0) => 2-Acyl-sn-glycero-3-phosphoethanolamine (n-C16:0) + H+ + Hexadecanoate (n-C16:0)  (periplasm)

103. Phospholipase A1 (phosphatidylethanolamine, n-C16:1) (periplasm)
   H2O + Phosphatidylethanolamine (dihexadec-9enoyl, n-C16:1) => 2-Acyl-sn-glycero-3-phosphoethanolamine (n-C16:1) + H+ + Hexadecenoate (n-C16:1)  (periplasm)

104. Phospholipase A1 (phosphatidylethanolamine, n-C18:0) (periplasm), EC 3.1.1.32
   H2O + Phosphatidylethanolamine (dioctadecanoyl, n-C18:0) => 2-Acyl-sn-glycero-3-phosphoethanolamine (n-C18:0) + H+ + Octadecanoate (n-C18:0)  (periplasm)

105. Phospholipase A1 (phosphatidylethanolamine, n-C18:1) (periplasm)
   H2O + Phosphatidylethanolamine (dioctadec-11-enoyl, n-C18:1) => 2-Acyl-sn-glycero-3-phosphoethanolamine (n-C18:1) + H+ + Octadecenoate (n-C18:1)  (periplasm)

106. Phospholipase A1 (phosphatidylglycerol, n-C14:1) (periplasm)
   H2O + Phosphatidylglycerol (ditetradec-7-enoyl, n-C14:1) => 2-Acyl-sn-glycero-3-phosphoglycerol (n-C14:1) + H+ + Tetradecenoate (n-C14:1)  (periplasm)

107. Phospholipase A2 (phosphatidylethanolamine, n-C12:0) (periplasm)
   H2O + Phosphatidylethanolamine (didodecanoyl, n-C12:0) => 1-Acyl-sn-glycero-3-phosphoethanolamine (n-C12:0) + Dodecanoate (n-C12:0) + H+  (periplasm)

108. Lysophospholipase L1 (2-acylglycerophosphoethanolamine, n-C12:0) (periplasm)
   1-Acyl-sn-glycero-3-phosphoethanolamine (n-C12:0) + H2O => Dodecanoate (n-C12:0) + Sn-Glycero-3-phosphoethanolamine + H+  (periplasm)

109. Phospholipase A2 (phosphatidylglycerol, n-C12:0) (periplasm)
   H2O + Phosphatidylglycerol (didodecanoyl, n-C12:0) => 1-Acyl-sn-glycero-3-phosphoglycerol (n-C12:0) + Dodecanoate (n-C12:0) + H+  (periplasm)

110. Lysophospholipase L1 (2-acylglycerophosphoglycerol, n-C12:0) (periplasm)
   1-Acyl-sn-glycero-3-phosphoglycerol (n-C12:0) + H2O => Dodecanoate (n-C12:0) + Glycerophosphoglycerol + H+  (periplasm)

111. Phospholipase A2 (phosphatidylglycerol, n-C14:0) (periplasm)
   H2O + Phosphatidylglycerol (ditetradecanoyl, n-C14:0) => 1-Acyl-sn-glycero-3-phosphoglycerol (n-C14:0) + H+ + Tetradecanoate (n-C14:0)  (periplasm)

112. Lysophospholipase L1 (2-acylglycerophosphoglycerol, n-C14:0) (periplasm)
   1-Acyl-sn-glycero-3-phosphoglycerol (n-C14:0) + H2O => Glycerophosphoglycerol + H+ + Tetradecanoate (n-C14:0)  (periplasm)